A KEGG organism pathway
Organism: Paenibacillus polygoni (Prokaryotes > Bacteria > Bacilli > Paenibacillus)
The steps and any description are KEGG's general ones. This genome's genes are matched to them by orthology.

[Reactions]
* 3-Oxopropanoate => Acetyl-CoA. 3-Oxopropanoate + CoA + NAD+ <=> Acetyl-CoA + CO2 + NADH + H+ (R00705, EC 1.2.1.18, 1.2.1.27). Catalysed by malonate-semialdehyde dehydrogenase (acetylating) / methylmalonate-semialdehyde dehydrogenase: QPK24_11450.
* 3-Oxopropanoate => Acetyl-CoA. 3-Oxopropanoate + CoA + NADP+ <=> Acetyl-CoA + CO2 + NADPH + H+ (R00706, EC 1.2.1.18). Catalysed by malonate-semialdehyde dehydrogenase (acetylating) / methylmalonate-semialdehyde dehydrogenase: QPK24_11450.
* Oxaloacetate + Propanoyl-CoA <=> 2-Methylcitrate. 2-Methylcitrate + CoA <=> Propanoyl-CoA + Oxaloacetate + H2O (R00931, EC 2.3.3.5). Catalysed by 2-methylcitrate synthase: citZ (QPK24_07665).
* (Z)-But-2-ene-1,2,3-tricarboxylate <=> (2S,3R)-3-Hydroxybutane-1,2,3-tricarboxylate. (2S,3R)-3-Hydroxybutane-1,2,3-tricarboxylate <=> (Z)-But-2-ene-1,2,3-tricarboxylate + H2O (R04425, EC 4.2.1.99). Catalysed by aconitate hydratase A / 2-methylisocitrate dehydratase: acnA (QPK24_02885).
* Propanoyl-CoA <=> Propionyladenylate. Propionyladenylate + CoA <=> AMP + Propanoyl-CoA (R00926, EC 6.2.1.1). Catalysed by acetyl-CoA synthetase: QPK24_04105, acsA (QPK24_17400).
* Propionyladenylate <=> Propanoate. ATP + Propanoate <=> Diphosphate + Propionyladenylate (R01354, EC 6.2.1.1). Catalysed by acetyl-CoA synthetase: QPK24_04105, acsA.
* Propanoyl-CoA => 2-Oxobutanoate. 2 Oxidized ferredoxin + 2-Oxobutanoate + CoA <=> 2 Reduced ferredoxin + Propanoyl-CoA + CO2 + 2 H+ (R01199, EC 1.2.7.1). Catalysed by pyruvate ferredoxin oxidoreductase alpha subunit: QPK24_03390; pyruvate ferredoxin oxidoreductase gamma subunit: QPK24_03385.
* Propanoyl phosphate <=> Propanoyl-CoA. Propanoyl-CoA + Orthophosphate <=> Propanoyl phosphate + CoA (R00921, EC 2.3.1.8). Catalysed by putative phosphotransacetylase: QPK24_09325.
* 2-Oxobutanoate <=> Propanoyl-CoA. 2-Oxobutanoate + CoA <=> Propanoyl-CoA + Formate (R06987, EC 2.3.1.54). Catalysed by formate C-acetyltransferase: pflB (QPK24_16930).
* Thiamin diphosphate + 2-Oxobutanoate => 2-(alpha-Hydroxypropyl)thiamine diphosphate. 2-Oxobutanoate + Thiamin diphosphate <=> 2-(alpha-Hydroxypropyl)thiamine diphosphate + CO2 (R10996, EC 1.2.4.4). Catalysed by 2-oxoisovalerate dehydrogenase E1 component subunit alpha: QPK24_16640; 2-oxoisovalerate dehydrogenase E1 component subunit beta: QPK24_16635.
* 2-(alpha-Hydroxypropyl)thiamine diphosphate + Enzyme N6-(lipoyl)lysine <=> Enzyme N6-(S-propyldihydrolipoyl)lysine + Thiamin diphosphate (R10997, EC 1.2.4.4). Catalysed by 2-oxoisovalerate dehydrogenase E1 component subunit alpha: QPK24_16640; 2-oxoisovalerate dehydrogenase E1 component subunit beta: QPK24_16635.
* Enzyme N6-(S-propyldihydrolipoyl)lysine => Enzyme N6-(dihydrolipoyl)lysine + Propanoyl-CoA. Propanoyl-CoA + Enzyme N6-(dihydrolipoyl)lysine <=> CoA + Enzyme N6-(S-propyldihydrolipoyl)lysine (R10998, EC 2.3.1.168). Catalysed by 2-oxoisovalerate dehydrogenase E2 component (dihydrolipoyl transacylase): QPK24_16630.
* Enzyme N6-(dihydrolipoyl)lysine => Enzyme N6-(lipoyl)lysine. Enzyme N6-(dihydrolipoyl)lysine + NAD+ <=> Enzyme N6-(lipoyl)lysine + NADH + H+ (R07618, EC 1.8.1.4). Catalysed by dihydrolipoyl dehydrogenase: lpdA (QPK24_15430), lpdA (QPK24_16645).
* Propanoate <=> Propanoyl-CoA. Acetyl-CoA + Propanoate <=> Acetate + Propanoyl-CoA (R00928, EC 2.8.3.1). Catalysed by propionate CoA-transferase: QPK24_13660.
* Propanoate <=> Propanoyl phosphate. ATP + Propanoate <=> ADP + Propanoyl phosphate (R01353, EC 2.7.2.1). Catalysed by acetate kinase: QPK24_16035.
* Propenoyl-CoA => Propanoyl-CoA. Propanoyl-CoA + NADP+ <=> Propenoyl-CoA + NADPH + H+ (R00919, EC 1.3.1.-). Catalysed by acrylyl-CoA reductase (NADPH): QPK24_09360.
* Acetyl-CoA => Malonyl-CoA. ATP + Acetyl-CoA + HCO3- <=> ADP + Orthophosphate + Malonyl-CoA (R00742, EC 6.4.1.2). Catalysed by acetyl-CoA carboxylase, biotin carboxylase subunit: accC (QPK24_16750); acetyl-CoA carboxylase carboxyl transferase subunit alpha: QPK24_07645; acetyl-CoA carboxylase carboxyl transferase subunit beta: accD (QPK24_07640); acetyl-CoA carboxylase biotin carboxyl carrier protein: accB (QPK24_16755).
* (S)-Methylmalonate semialdehyde => Propanoyl-CoA. (S)-Methylmalonate semialdehyde + CoA + NAD+ <=> Propanoyl-CoA + CO2 + NADH + H+ (R00935, EC 1.2.1.27). Catalysed by malonate-semialdehyde dehydrogenase (acetylating) / methylmalonate-semialdehyde dehydrogenase: QPK24_11450.
* Succinate <=> Succinyl-CoA. ATP + Succinate + CoA <=> ADP + Orthophosphate + Succinyl-CoA (R00405, EC 6.2.1.5). Catalysed by succinyl-CoA synthetase alpha subunit: sucD (QPK24_08870); succinyl-CoA synthetase beta subunit: sucC (QPK24_08865).
* 2-Hydroxybutanoic acid <=> 2-Oxobutanoate. 2-Hydroxybutanoic acid + NAD+ <=> 2-Oxobutanoate + NADH + H+ (R01000, EC 1.1.1.27). Catalysed by L-lactate dehydrogenase: QPK24_02155, QPK24_19585.
* Glycerone phosphate => Methylglyoxal. Glycerone phosphate <=> Methylglyoxal + Orthophosphate (R01016, EC 4.2.3.3). Catalysed by methylglyoxal synthase: mgsA (QPK24_16110).
* Hydroxyacetone => Propane-1,2-diol. Propane-1,2-diol + NAD+ <=> Hydroxyacetone + NADH + H+ (R10717, EC 1.1.1.6). Catalysed by glycerol dehydrogenase: QPK24_03225.
* (S)-Lactaldehyde <=> Methylglyoxal. (S)-Lactaldehyde + NADP+ <=> Methylglyoxal + NADPH + H+ (R02260, EC 1.1.1.283). Catalysed by methylglyoxal/glyoxal reductase: QPK24_12145, QPK24_22055.
* (S)-Lactaldehyde <=> Methylglyoxal. (S)-Lactaldehyde + NAD+ <=> Methylglyoxal + NADH + H+ (R10715, EC 1.1.1.6). Catalysed by glycerol dehydrogenase: QPK24_03225.
* (S)-Lactate <=> Lactoyl-CoA. Lactoyl-CoA + Propanoate <=> (S)-Lactate + Propanoyl-CoA (R01449, EC 2.8.3.1). Catalysed by propionate CoA-transferase: QPK24_13660.

The pathway described above: Propanoate metabolism - Paenibacillus polygoni
KEGG pathway ppog00640
Class: Metabolism > Carbohydrate metabolism
